# Oxidative phosphorylation - Spiroplasma poulsonii
KEGG pathway spou00190
Organism: Spiroplasma poulsonii (Prokaryotes > Bacteria > Mycoplasmatota > Spiroplasma)
Derived from the reference map by orthology, which does not show that the pathway is active here.
Only part of this genome's gene assignments is listed here.
Class: Metabolism > Energy metabolism

Genes
  MNU24_02590: inorganic diphosphatase [K01507; EC 3.6.1.1]
  atpF (MNU24_05700): F-type H+-transporting ATPase subunit b [K02109]
  atpE (MNU24_05695): F-type H+-transporting ATPase subunit c [K02110]
  atpA (MNU24_05710): F0F1 ATP synthase subunit alpha [K02111; EC 7.1.2.2, 7.2.2.1]
  atpD (MNU24_05720): F0F1 ATP synthase subunit beta [K02112; EC 7.1.2.2, 7.2.2.1]
  MNU24_05715: F0F1 ATP synthase subunit gamma [K02115]

Modules complete in this genome
  F-type ATPase, prokaryotes and chloroplasts (M00157)
